Peroxisomal fatty acid beta-oxidation in Pseudovirgaria hyperparasitica

Class: Lipid metabolism. Proteins placed by automatic annotation (unreviewed entries).

Member: acyl-CoA oxidase (EC 1.3.3.6). Genes: EJ05DRAFT_452164 (A0A6A6W6Y8), EJ05DRAFT_509234 (A0A6A6WBS0)
  a 2,3-saturated acyl-CoA + O2 = a (2E)-enoyl-CoA + H2O2 [RHEA:38959]
